Peptide metabolism in Murdochiella massiliensis CSUR P1987
Subsystem of AGORA2 Murdochiella massiliensis CSUR P1987, a genome-scale metabolic model of Murdochiella massiliensis CSUR P1987, version 2.01. It holds 18 reactions and 1 gene.
Reactions are grouped by the subsystem they have in other AGORA2 strains.

reaction | equation | compartment | EC | gene rule | PMID
Hydrolysis of L-alanyl-L-aspartate | L-alanyl-L-aspartate + H2O <=> L-alanine + L-aspartate | cytoplasm | 3.4.11.23 | BN3910_RS03855 | -
Hydrolysis of L-alanyl-L-glutamine | L-alanyl-L-glutamine + H2O <=> L-alanine + L-glutamine | cytoplasm | 3.4.11.23 | BN3910_RS03855 | -
Hydrolysis of L-alanyl-L-glutamate | L-alanyl-L-glutamate + H2O <=> L-alanine + L-glutamate | cytoplasm | 3.4.11.23 | BN3910_RS03855 | -
Hydrolysis of L-alanylglycine | L-alanylglycine + H2O <=> L-alanine + Glycine | cytoplasm | 3.4.11.23 | BN3910_RS03855 | -
Hydrolysis of L-alanyl-L-histidine | L-alanyl-L-histidine + H2O <=> L-alanine + L-histidine | cytoplasm | 3.4.11.23 | BN3910_RS03855 | -
Hydrolysis of L-alanyl-L-leucine | L-alanyl-L-leucine + H2O <=> L-alanine + L-leucine | cytoplasm | 3.4.11.23 | BN3910_RS03855 | -
Hydrolysis of L-alanyl-L-threonine | L-alanyl-L-threonine + H2O <=> L-alanine + L-threonine | cytoplasm | 3.4.11.23 | BN3910_RS03855 | -
Hydrolysis of L-methionyl-L-alanine | H2O + L-methionyl-L-alanine <=> L-alanine + L-methionine | cytoplasm | 3.4.11.23 | BN3910_RS03855 | -
Hydrolysis of Glycyl-L-methionine | Glycyl-L-methionine + H2O <=> Glycine + L-methionine | cytoplasm | 3.4.11.23 | BN3910_RS03855 | -
Hydrolysis of Glycyl-L-asparagine | Glycyl-L-asparagine + H2O <=> L-asparagine + Glycine | cytoplasm | 3.4.11.23 | BN3910_RS03855 | -
Hydrolysis of Glycyl-L-aspartate | Glycyl-L-aspartate + H2O <=> L-aspartate + Glycine | cytoplasm | 3.4.11.23 | BN3910_RS03855 | -
Hydrolysis of Glycyl-L-glutamine | Glycyl-L-glutamine + H2O <=> L-glutamine + Glycine | cytoplasm | 3.4.11.23 | BN3910_RS03855 | -
Hydrolysis of Glycyl-L-glutamate | Glycyl-L-glutamate + H2O <=> L-glutamate + Glycine | cytoplasm | 3.4.11.23 | BN3910_RS03855 | -
Hydrolysis of Glycylleucine | Glycylleucine + H2O <=> Glycine + L-leucine | cytoplasm | 3.4.11.2 | BN3910_RS03855 | -
Hydrolysis of Glycylphenylalanine | Glycylphenylalanine + H2O <=> Glycine + L-phenylalanine | cytoplasm | 3.4.11.2 | BN3910_RS03855 | -
Hydrolysis of Prolylglycine | Glycylproline + H2O <=> Glycine + L-proline | cytoplasm | 3.4.13.18 | BN3910_RS03855 | -
Hydrolysis of Glycyl-L-tyrosine | Glycyl-L-tyrosine + H2O <=> Glycine + L-tyrosine | cytoplasm | 3.4.11.23 | BN3910_RS03855 | -
Gly-Cys aminopeptidase | Gly-Cys + H2O => L-cysteine + Glycine | cytoplasm | - | BN3910_RS03855 | -